Pathway: O-Antigen repeat unit biosynthesis - Varibaculum cambriense
KEGG pathway vcb00542
Organism: Varibaculum cambriense (Prokaryotes > Bacteria > Actinomycetota > Varibaculum)
The steps and any description are KEGG's general ones. This genome's genes are matched to them by orthology.
Class: Metabolism > Glycan biosynthesis and metabolism

[Genes]
  CYK25_001915: MraY family glycosyltransferase [K02851; EC 2.7.8.33, 2.7.8.35]
